Glutamine biosynthesis in Brasilonema sennae CENA114

Genome GCF_006968745.1 (Cyanobacteriota); 5 of 6 orthologous groups present.

- GdhA, Glutamate dehydrogenase (COG0334; EC 1.4.1.2;EC 1.4.1.4): DP114_RS02720 (WP_169263110.1, 352 aa), DP114_RS11780 (WP_171976157.1, 429 aa)
  L-glutamate + NAD(+) + H2O = 2-oxoglutarate + NH4(+) + NADH + H(+); L-glutamate + NADP(+) + H2O = 2-oxoglutarate + NH4(+) + NADPH + H(+)
- GlnA, Glutamine synthetase (COG0174; EC 6.3.1.2): DP114_RS25705 (WP_169266636.1, 471 aa)
  L-glutamate + NH4(+) + ATP = L-glutamine + ADP + phosphate + H(+)
- GltB1, Glutamate synthase domain 1 (COG0067; EC 1.4.1.13): DP114_RS06770 (WP_171975749.1, 1570 aa)
  2 L-glutamate + NADP(+) = L-glutamine + 2-oxoglutarate + NADPH + H(+)
- GltB2, Glutamate synthase domain 2 (COG0069; EC 1.4.1.13): DP114_RS06770 (WP_171975749.1, 1570 aa)
  2 L-glutamate + NADP(+) = L-glutamine + 2-oxoglutarate + NADPH + H(+)
- GltB3, Glutamate synthase domain 3 (COG0070; EC 1.4.1.13): DP114_RS06770 (WP_171975749.1, 1570 aa)
  2 L-glutamate + NADP(+) = L-glutamine + 2-oxoglutarate + NADPH + H(+)
Not found in this genome: GltD (COG0493)
